Pathway: Glycosphingolipid biosynthesis - ganglio series - Chlamydotis macqueenii (Macqueen's bustard)
KEGG pathway cmac00604
Organism: Chlamydotis macqueenii (Macqueen's bustard) (Eukaryotes > Animals > Birds > other Neoaves)
The steps and any description are KEGG's general ones. This genome's genes are matched to them by orthology.
Class: Metabolism > Glycan biosynthesis and metabolism

[Glycosphingolipid biosynthesis, ganglio series, LacCer => GT3 (module M00069, complete in this genome)]
Step 1: Lactosylceramide => GM3. CMP-N-acetylneuraminate + Lactosylceramide <=> CMP + GM3 (R05937, EC 2.4.3.9). Catalysed by lactosylceramide alpha-2,3-sialyltransferase (sialyltransferase 9): ST3GAL5 (104475694).
Step 2: GM3 => GD3. CMP-N-acetylneuraminate + GM3 <=> CMP + GD3 (R05940, EC 2.4.3.8). Catalysed by alpha-N-acetylneuraminate alpha-2,8-sialyltransferase (sialyltransferase 8A): ST8SIA1 (104479213).
Step 3: GD3 => GT3. CMP-N-acetylneuraminate + GD3 <=> CMP + GT3 (R05947, EC 2.4.3.8). Catalysed by alpha-N-acetyl-neuraminate alpha-2,8-sialyltransferase (sialyltransferase 8E): ST8SIA5 (104486907); alpha-N-acetylneuraminate alpha-2,8-sialyltransferase (sialyltransferase 8A): ST8SIA1.

[Further reactions]
Asialo-GM1 => GM1b. CMP-N-acetylneuraminate + Asialo-GM1 <=> CMP + GM1b (R05957, EC 2.4.3.2). Catalysed by beta-galactoside alpha-2,3-sialyltransferase (sialyltransferase 4A): ST3GAL1 (104474974).
GM1b => GD1c. CMP-N-acetylneuraminate + GM1b <=> CMP + GD1c (R05958). Catalysed by alpha-N-acetyl-neuraminate alpha-2,8-sialyltransferase (sialyltransferase 8E): ST8SIA5.
GM1b => GD1a. CMP-N-acetylneuraminate + GM1b <=> CMP + GD1a (R05959, EC 2.4.3.7). Catalysed by N-acetylgalactosaminide alpha-2,6-sialyltransferase (sialyltransferase 7C): ST6GALNAC3 (104486453); N-acetylgalactosaminide alpha-2,6-sialyltransferase (sialyltransferase 7E): ST6GALNAC5 (104476931).
GM1 => GD1a. CMP-N-acetylneuraminate + GM1 <=> CMP + GD1a (R05942, EC 2.4.3.2). Catalysed by beta-galactoside alpha-2,3-sialyltransferase (sialyltransferase 4A): ST3GAL1.
GD1a => GT1a. CMP-N-acetylneuraminate + GD1a <=> CMP + GT1a (R05943, EC 2.4.3.-). Catalysed by alpha-N-acetyl-neuraminate alpha-2,8-sialyltransferase (sialyltransferase 8E): ST8SIA5.
GM1 => GM2. GM1 + H2O <=> GM2 + D-Galactose (R06010, EC 3.2.1.23). Catalysed by beta-galactosidase: GLB1 (104484646).
GM2 => GM3. GM2 + H2O <=> GM3 + N-Acetyl-D-galactosamine (R06004, EC 3.2.1.52). Catalysed by hexosaminidase: HEXB (104478284), HEXA (104474861).
GD1b => GT1b. CMP-N-acetylneuraminate + GD1b <=> CMP + GT1b (R05949, EC 2.4.3.2). Catalysed by beta-galactoside alpha-2,3-sialyltransferase (sialyltransferase 4A): ST3GAL1.
GT1b => GQ1b. CMP-N-acetylneuraminate + GT1b <=> CMP + GQ1b (R05950, EC 2.4.99.-). Catalysed by alpha-N-acetyl-neuraminate alpha-2,8-sialyltransferase (sialyltransferase 8E): ST8SIA5.

[Other genes on the map]
SLC33A1 (104474276): LOW QUALITY PROTEIN: acetyl-coenzyme A transporter 1 [K03372; EC 2.3.1.-]

[Modules complete in this genome]
Glycosphingolipid biosynthesis, ganglio series, LacCer => GT3 (M00069)
